# Various types of N-glycan biosynthesis - Anas platyrhynchos (mallard)
KEGG pathway apla00513
Organism: Anas platyrhynchos (mallard) (Eukaryotes > Animals > Birds > Anseriformes)
The steps and any description are KEGG's general ones. This genome's genes are matched to them by orthology.
Class: Metabolism > Glycan biosynthesis and metabolism

Reactions:
- (Glc)3 (GlcNAc)2 (Man)9 (PP-Dol)1 + Protein asparagine => Dolichyl diphosphate + (Glc)3 (GlcNAc)2 (Man)9 (Asn)1. Protein asparagine + G00008 <=> Dolichyl diphosphate + G00009 (R05976, EC 2.4.99.18). Catalysed by dolichyl-diphosphooligosaccharide---protein glycosyltransferase: STT3A (101790992), STT3B (101794604); dolichyl-diphosphooligosaccharide---protein glycosyltransferase subunit 1 (ribophorin I): RPN1 (101801726); dolichyl-diphosphooligosaccharide---protein glycosyltransferase subunit 2 (ribophorin II): RPN2 (101798149); dolichyl-diphosphooligosaccharide---protein glycosyltransferase subunit DAD1/OST2: DAD1 (113839960), 119714110, 119714140; dolichyl-diphosphooligosaccharide---protein glycosyltransferase subunit DDOST/WBP1: DDOST (101796397); dolichyl-diphosphooligosaccharide---protein glycosyltransferase subunit MAGT1/TUSC3: MAGT1 (101800752), TUSC3 (101801731); oligosaccharyltransferase complex subunit OSTC: OSTC (101793022); transmembrane protein 258: TMEM258 (101791682).
- (GlcNAc)2 (Man)9 (Asn)1 => (GlcNAc)2 (Man)8 (Asn)1. H2O + G00011 <=> D-Mannose + G10694 (R06722, EC 3.2.1.209). Catalysed by endoplasmic reticulum Man9GlcNAc2 1,2-alpha-mannosidase: MAN1B1 (101803362).
- (GlcNAc)2 (Man)8 (Asn)1 => (GlcNAc)2 (Man)5 (Asn)1. G10694 + 3 H2O <=> G00012 + 3 D-Mannose (R12479, EC 3.2.1.113). Catalysed by mannosyl-oligosaccharide alpha-1,2-mannosidase: MAN1A1 (101795067), MAN1A2 (101803658), MAN1C1 (119713574).
- (GlcNAc)3 (Man)5 (Asn)1 => (GlcNAc)3 (Man)3 (Asn)1. G00013 + 2 H2O <=> G00014 + 2 alpha-D-Mannose (R05984, EC 3.2.1.114). Catalysed by alpha-mannosidase II: MAN2A2 (101790343), MAN2A1 (101792614).
- (GlcNAc)3 (Man)3 (Asn)1 => (GlcNAc)4 (Man)3 (Asn)1. UDP-N-acetyl-D-glucosamine + G00014 <=> UDP + G00015 (R05985, EC 2.4.1.143). Catalysed by alpha-1,6-mannosyl-glycoprotein beta-1,2-N-acetylglucosaminyltransferase: MGAT2 (113843902).
- (GlcNAc)4 (Man)3 (Asn)1 => Core fucose. GDP-L-fucose + G00015 <=> GDP + Core fucose (R05988, EC 2.4.1.68). Catalysed by glycoprotein 6-alpha-L-fucosyltransferase: FUT8 (101800631).
- Core fucose => (Gal)2 (GlcNAc)4 (LFuc)1 (Man)3 (Asn)1. 2 UDP-D-galactose + Core fucose <=> 2 UDP + G00017 (R05989, EC 2.4.1.38). Catalysed by beta-1,4-galactosyltransferase 1: B4GALT1 (101792817); beta-1,4-galactosyltransferase 2: B4GALT2 (119717607); beta-1,4-galactosyltransferase 3: B4GALT3 (119715361), 101792630.
- (GlcNAc)3 (Man)3 (Asn)1 => (GlcNAc)3 (LFuc)1 (Man)3 (Asn)1. GDP-L-fucose + G00014 <=> GDP + G10770 (R09319, EC 2.4.1.68). Catalysed by glycoprotein 6-alpha-L-fucosyltransferase: FUT8.
- (Gal)1 (GlcNAc)3 (LFuc)1 (Man)3 (Asn)1 => (Gal)1 (GlcNAc)2 (LFuc)1 (Man)3 (Asn)1. G13057 + H2O <=> N-Acetyl-D-glucosamine + G13058 (R09323, EC 3.2.1.52). Catalysed by hexosaminidase: 101799820, HEXD (101800433).
- UDP-N-acetyl-D-glucosamine + N-Acetyl-D-glucosaminyldiphosphodolichol <=> UDP + N,N'-Chitobiosyldiphosphodolichol (R05970, EC 2.4.1.141). Catalysed by beta-1,4-N-acetylglucosaminyltransferase: ALG13 (101801124); beta-1,4-N-acetylglucosaminyltransferase: ALG14 (106016835).
- GDP-D-mannose + N,N'-Chitobiosyldiphosphodolichol <=> GDP + G00003 (R05972, EC 2.4.1.142). Catalysed by beta-1,4-mannosyltransferase: ALG1 (101797669).
- GDP-D-mannose + G00003 <=> GDP + G00004 (R05973, EC 2.4.1.132). Catalysed by alpha-1,3/alpha-1,6-mannosyltransferase: ALG2 (101795871).
- UDP-N-acetyl-D-glucosamine + G00015 <=> UDP + G00020 (R05987, EC 2.4.1.145). Catalysed by alpha-1,3-mannosylglycoprotein beta-1,4-N-acetylglucosaminyltransferase A/B: MGAT4B (101804040), MGAT4D (101798874), MGAT4A (101803616).
- G00005 + GDP-D-mannose <=> G10526 + GDP (R06127, EC 2.4.1.131). Catalysed by alpha-1,2-mannosyltransferase: ALG11 (101796223).
- G10526 + GDP-D-mannose <=> G00006 + GDP (R06128, EC 2.4.1.131). Catalysed by alpha-1,2-mannosyltransferase: ALG11.
- GDP-D-mannose + G00004 <=> GDP + G00005 (R06238, EC 2.4.1.257). Catalysed by alpha-1,3/alpha-1,6-mannosyltransferase: ALG2.
- Dolichyl phosphate D-mannose + G00006 <=> Dolichyl phosphate + G10595 (R06258, EC 2.4.1.258). Catalysed by alpha-1,3-mannosyltransferase: ALG3 (101791055).
- Dolichyl phosphate D-mannose + G10596 <=> Dolichyl phosphate + G10597 (R06260, EC 2.4.1.260). Catalysed by alpha-1,6-mannosyltransferase: ALG12 (101790290).
- Dolichyl phosphate D-mannose + G10597 <=> Dolichyl phosphate + G00007 (R06261, EC 2.4.1.261). Catalysed by alpha-1,2-mannosyltransferase: ALG9 (101804237).

Interactions and regulation (reference wiring, genes placed by orthology):
- MAN1B1 is linked to MAN1A1/MAN1A2/MAN1C1 (relation type not given).
- MAN2A2/MAN2A1 is linked to MGAT2 (relation type not given).

Other genes on the map:
- HEXA (101797644): beta-hexosaminidase subunit alpha [K12373; EC 3.2.1.52]
- HEXB (101792945): beta-hexosaminidase subunit beta [K12373; EC 3.2.1.52]
- MGAT4C (101791726): alpha-1,3-mannosyl-glycoprotein 4-beta-N-acetylglucosaminyltransferase C [K13748; EC 2.4.1.201, 2.4.1.145]
- 101799353: alpha-1,6-mannosyl-glycoprotein 4-beta-N-acetylglucosaminyltransferase [K13748; EC 2.4.1.201, 2.4.1.145]
- ST3GAL3 (101804175): CMP-N-acetylneuraminate-beta-1,4-galactoside alpha-2,3-sialyltransferase isoform X5 [K00781; EC 2.4.3.6]
- B4GALNT3 (101794410): beta-1,4-N-acetylgalactosaminyltransferase 3 isoform X1 [K09656; EC 2.4.1.244]
- B4GALNT4 (101795425): N-acetyl-beta-glucosaminyl-glycoprotein 4-beta-N-acetylgalactosaminyltransferase 1 isoform X1 [K09657; EC 2.4.1.244]
- CHST8 (101804635): carbohydrate sulfotransferase 8 isoform X1 [K09672; EC 2.8.2.-]
- CHST9 (101798839): carbohydrate sulfotransferase 9 isoform X2 [K09673; EC 2.8.2.-]

Modules complete in this genome:
- N-glycosylation by oligosaccharyltransferase (M00072)
